Peptidoglycan biosynthesis in Aerococcus suis

Class: Cell wall biogenesis. Proteins placed by automatic annotation (unreviewed entries).

Member: D-alanine--D-alanine ligase (EC 6.3.2.4). Genes: ddl (SAMN04487984_0870, A0A1W1YRG8)
  2 D-alanine + ATP = D-alanyl-D-alanine + ADP + phosphate + H(+) [RHEA:11224]
Member: UDP-N-acetylmuramate dehydrogenase (EC 1.3.1.98). Genes: murB (SAMN04487984_0079, A0A1W1Y220)
  UDP-N-acetyl-alpha-D-muramate + NADP(+) = UDP-N-acetyl-3-O-(1-carboxyvinyl)-alpha-D-glucosamine + NADPH + H(+) [RHEA:12248]
Member: glutamate racemase (EC 5.1.1.3). Genes: murI (SAMN04487984_0046, A0A1W1Y1X3)
  L-glutamate = D-glutamate [RHEA:12813]
Member: UDP-N-acetylmuramoyl-L-alanine--D-glutamate ligase (EC 6.3.2.9). Genes: murD (SAMN04487984_0769, A0A1W1YKT7)
  UDP-N-acetyl-alpha-D-muramoyl-L-alanine + D-glutamate + ATP = UDP-N-acetyl-alpha-D-muramoyl-L-alanyl-D-glutamate + ADP + phosphate + H(+) [RHEA:16429]
Member: UDP-N-acetylglucosamine 1-carboxyvinyltransferase (EC 2.5.1.7). Genes: murA (SAMN04487984_0609, A0A1W1YDT4), murA (SAMN04487984_0877, A0A1W1YRY4)
  phosphoenolpyruvate + UDP-N-acetyl-alpha-D-glucosamine = UDP-N-acetyl-3-O-(1-carboxyvinyl)-alpha-D-glucosamine + phosphate [RHEA:18681]
Member: phospho-N-acetylmuramoyl-pentapeptide-transferase (EC 2.7.8.13). Genes: mraY (SAMN04487984_0768, A0A1W1YKK2)
  UDP-N-acetyl-alpha-D-muramoyl-L-alanyl-gamma-D-glutamyl-L-lysyl-D-alanyl-D-alanine + di-trans,octa-cis-undecaprenyl phosphate = Mur2Ac(oyl-L-Ala-gamma-D-Glu-L-Lys-D-Ala-D-Ala)-di-trans,octa-cis-undecaprenyl diphosphate + UMP [RHEA:21920]
Member: undecaprenyldiphospho-muramoylpentapeptide beta-N-acetylglucosaminyltransferase (EC 2.4.1.227). Genes: murG (SAMN04487984_0770, A0A1W1YKT0)
  Mur2Ac(oyl-L-Ala-gamma-D-Glu-L-Lys-D-Ala-D-Ala)-di-trans,octa-cis-undecaprenyl diphosphate + UDP-N-acetyl-alpha-D-glucosamine = beta-D-GlcNAc-(1->4)-Mur2Ac(oyl-L-Ala-gamma-D-Glu-L-Lys-D-Ala-D-Ala)-di-trans,octa-cis-undecaprenyl diphosphate + UDP + H(+) [RHEA:23192]
Member: UDP-N-acetylmuramate--L-alanine ligase (EC 6.3.2.8). Genes: murC (SAMN04487984_0706, A0A1W1YIE1)
  UDP-N-acetyl-alpha-D-muramate + L-alanine + ATP = UDP-N-acetyl-alpha-D-muramoyl-L-alanine + ADP + phosphate + H(+) [RHEA:23372]
Member: UDP-N-acetylmuramoyl-tripeptide--D-alanyl-D-alanine ligase (EC 6.3.2.10). Genes: murF (SAMN04487984_0869, A0A1W1YSV6)
  D-alanyl-D-alanine + UDP-N-acetyl-alpha-D-muramoyl-L-alanyl-gamma-D-glutamyl-meso-2,6-diaminopimelate + ATP = UDP-N-acetyl-alpha-D-muramoyl-L-alanyl-gamma-D-glutamyl-meso-2,6-diaminopimeloyl-D-alanyl-D-alanine + ADP + phosphate + H(+) [RHEA:28374]
  UDP-N-acetyl-alpha-D-muramoyl-L-alanyl-gamma-D-glutamyl-L-lysine + D-alanyl-D-alanine + ATP = UDP-N-acetyl-alpha-D-muramoyl-L-alanyl-gamma-D-glutamyl-L-lysyl-D-alanyl-D-alanine + ADP + phosphate + H(+) [RHEA:16085]
Member: lipid II isoglutaminyl synthase (glutamine-hydrolyzing) (EC 6.3.5.13); glutaminase (EC 3.5.1.2). Genes: gatD (SAMN04487984_0616, A0A1W1YDU5)
  beta-D-GlcNAc-(1->4)-Mur2Ac(oyl-L-Ala-gamma-D-Glu-L-Lys-D-Ala-D-Ala)-di-trans,octa-cis-undecaprenyl diphosphate + L-glutamine + ATP + H2O = beta-D-GlcNAc-(1->4)-Mur2Ac(oyl-L-Ala-D-isoglutaminyl-L-Lys-D-Ala-D-Ala)-di-trans,octa-cis-undecaprenyl diphosphate + L-glutamate + ADP + phosphate + H(+) [RHEA:57928]
  L-glutamine + H2O = L-glutamate + NH4(+) [RHEA:15889]
Member: lipid II isoglutaminyl synthase (glutamine-hydrolyzing) (EC 6.3.5.13). Genes: murT (SAMN04487984_0615, A0A1W1YDT3)
  beta-D-GlcNAc-(1->4)-Mur2Ac(oyl-L-Ala-gamma-D-Glu-L-Lys-D-Ala-D-Ala)-di-trans,octa-cis-undecaprenyl diphosphate + L-glutamine + ATP + H2O = beta-D-GlcNAc-(1->4)-Mur2Ac(oyl-L-Ala-D-isoglutaminyl-L-Lys-D-Ala-D-Ala)-di-trans,octa-cis-undecaprenyl diphosphate + L-glutamate + ADP + phosphate + H(+) [RHEA:57928]
  beta-D-GlcNAc-(1->4)-Mur2Ac(oyl-L-Ala-gamma-D-Glu-L-Lys-D-Ala-D-Ala)-di-trans,octa-cis-undecaprenyl diphosphate + ATP = beta-D-GlcNAc-(1->4)-Mur2Ac(oyl-L-Ala-gamma-D-O-P-Glu-L-Lys-D-Ala-D-Ala)-di-trans,octa-cis-undecaprenyl diphosphate + ADP [RHEA:59488]
  beta-D-GlcNAc-(1->4)-Mur2Ac(oyl-L-Ala-gamma-D-O-P-Glu-L-Lys-D-Ala-D-Ala)-di-trans,octa-cis-undecaprenyl diphosphate + NH4(+) = beta-D-GlcNAc-(1->4)-Mur2Ac(oyl-L-Ala-D-isoglutaminyl-L-Lys-D-Ala-D-Ala)-di-trans,octa-cis-undecaprenyl diphosphate + phosphate + H(+) [RHEA:57932]
Other members. Genes: SAMN04487984_0753 (A0A1W1YLL7)
